Organism: Companilactobacillus halodurans. Proteins placed by automatic annotation (unreviewed entries).

Sub-pathway: 5,6,7,8-tetrahydrofolate from 7,8-dihydrofolate
Step 1 of 1: dihydrofolate reductase (EC 1.5.1.3). Genes: FHL05_08455 (A0A5P0ZXU2)
  (6S)-5,6,7,8-tetrahydrofolate + NADP(+) = 7,8-dihydrofolate + NADPH + H(+) [RHEA:15009]

Pathway: tetrahydrofolate biosynthesis (cofactor biosynthesis) in Companilactobacillus halodurans.
